Organism: Mus musculus (translated from human by orthology)

Regulation collected from pathway and interaction resources:
- Foxp3 (Forkhead box protein P3) regulates transcription of [this gene product] [HTRIdb; PMID 20554955]
- Binding partners, no direction known: Hid1 [HPRD, SPIKE; PMID 16189514]; Klhl42 [HPRD, SPIKE; PMID 16189514, 16713569]; Prune2 [HPRD, SPIKE; PMID 16189514, 17145710]; Sufu [HPRD, HuRI, InnateDB, IntAct, SPIKE; PMID 16189514, 32296183]

Target: Rcn3
Identifier: Q8BH97
Protein name: Reticulocalbin-3